# ATP5MK
Organism: Homo sapiens
Evidence: text mining, prediction, high-throughput screens or automatic expansion of pathway diagrams; not curated as such by hand
Identifier: Q96IX5
Protein name: ATP synthase F(0) complex subunit k, mitochondrial

Text-mined or predicted regulation:
1. Transcription factors without a cited paper, each regulates transcription of ATP5MK: CEBPZ [ReMap, DoRothEA confidence D]; CTCF, EGR1, ETS1, FOS, SPI1 [PAZAR, DoRothEA confidence D]; GABPA [ENCODE-proximal]